Organism: Homo sapiens

Components:
1. SACK1G (Scaffolding CK1 anchoring protein G, UniProt A6ND36)
2. CS (Citrate synthase, mitochondrial, UniProt O75390)
3. MYCBP2 (E3 ubiquitin-protein ligase MYCBP2, UniProt O75592)
4. FBXO45 (F-box/SPRY domain-containing protein 1, UniProt P0C2W1)
5. IGFBP4 (Insulin-like growth factor-binding protein 4, UniProt P22692)
6. HDAC4 (Histone deacetylase 4, UniProt P56524)
7. INHBE (Inhibin beta E chain, UniProt P58166)
8. TP53BP2 (Apoptosis-stimulating of p53 protein 2, UniProt Q13625)
9. SPRYD3 (SPRY domain-containing protein 3, UniProt Q8NCJ5)
10. RASSF8 (Ras association domain-containing protein 8, UniProt Q8NHQ8)
11. PARD3 (Partitioning defective 3 homolog, UniProt Q8TEW0)
12. HDAC7 (Histone deacetylase 7, UniProt Q8WUI4)
13. FBXW7 (F-box/WD repeat-containing protein 7, UniProt Q969H0)
14. PRR36 (Proline-rich protein 36, UniProt Q9H6K5)
15. IRS2 (Insulin receptor substrate 2, UniProt Q9Y4H2)
16. HEY1 (Hairy/enhancer-of-split related with YRPW motif protein 1, UniProt Q9Y5J3)
17. FAM169A (Soluble lamin-associated protein of 75 kDa, UniProt Q9Y6X4)

hu.MAP: huMAP3_14118.1
Evidence: machine learning method evidence used in automatic assertion (ECO:0008004)

Complex: Predicted complex CS-FAM169A-FBXO45-FBXW7 and others
Complex Portal accession: CPX-11281